Organism: Castanea mollissima
Source: PlantRegMap (part 1 of 2)

Genes with the motif in their promoter (2007):
augustus_masked-scaffold00002-abinit-gene-3.8, augustus_masked-scaffold00059-abinit-gene-1.7, augustus_masked-scaffold00183-abinit-gene-0.4, augustus_masked-scaffold00184-abinit-gene-0.1, augustus_masked-scaffold00190-abinit-gene-1.0, augustus_masked-scaffold00199-abinit-gene-0.3, augustus_masked-scaffold00361-abinit-gene-0.7, augustus_masked-scaffold00364-abinit-gene-1.2, augustus_masked-scaffold00368-abinit-gene-1.2, augustus_masked-scaffold00371-abinit-gene-0.8, augustus_masked-scaffold00379-abinit-gene-1.3, augustus_masked-scaffold00530-abinit-gene-0.5, augustus_masked-scaffold00577-abinit-gene-0.2, augustus_masked-scaffold00598-abinit-gene-0.10, augustus_masked-scaffold00625-abinit-gene-0.16, augustus_masked-scaffold00702-abinit-gene-0.5, augustus_masked-scaffold00773-abinit-gene-0.8, augustus_masked-scaffold00827-abinit-gene-0.12, augustus_masked-scaffold00861-abinit-gene-0.5, augustus_masked-scaffold01120-abinit-gene-0.13, augustus_masked-scaffold01359-abinit-gene-0.5, augustus_masked-scaffold01447-abinit-gene-0.9, augustus_masked-scaffold01539-abinit-gene-0.12, augustus_masked-scaffold01541-abinit-gene-0.6, augustus_masked-scaffold01584-abinit-gene-0.2,
augustus_masked-scaffold01696-abinit-gene-0.10, augustus_masked-scaffold01745-abinit-gene-0.1, augustus_masked-scaffold01782-abinit-gene-0.4, augustus_masked-scaffold01872-abinit-gene-0.3, augustus_masked-scaffold01937-abinit-gene-0.3, augustus_masked-scaffold01977-abinit-gene-0.3, augustus_masked-scaffold02105-abinit-gene-0.7, augustus_masked-scaffold02192-abinit-gene-0.2, augustus_masked-scaffold02330-abinit-gene-0.3, augustus_masked-scaffold02392-abinit-gene-0.3, augustus_masked-scaffold02422-abinit-gene-0.3, augustus_masked-scaffold02422-abinit-gene-0.7, augustus_masked-scaffold02443-abinit-gene-0.5, augustus_masked-scaffold02468-abinit-gene-0.3, augustus_masked-scaffold02479-abinit-gene-0.10, augustus_masked-scaffold02716-abinit-gene-0.4, augustus_masked-scaffold02774-abinit-gene-0.8, augustus_masked-scaffold02911-abinit-gene-0.0, augustus_masked-scaffold03062-abinit-gene-0.7, augustus_masked-scaffold03265-abinit-gene-0.0, augustus_masked-scaffold03651-abinit-gene-0.2, augustus_masked-scaffold03747-abinit-gene-0.2, augustus_masked-scaffold03783-abinit-gene-0.7, augustus_masked-scaffold03797-abinit-gene-0.3, augustus_masked-scaffold03808-abinit-gene-0.3,
augustus_masked-scaffold03829-abinit-gene-0.2, augustus_masked-scaffold04062-abinit-gene-0.4, augustus_masked-scaffold04097-abinit-gene-0.4, augustus_masked-scaffold04184-abinit-gene-0.1, augustus_masked-scaffold04230-abinit-gene-0.3, augustus_masked-scaffold04259-abinit-gene-0.5, augustus_masked-scaffold04289-abinit-gene-0.5, augustus_masked-scaffold04368-abinit-gene-0.3, augustus_masked-scaffold04462-abinit-gene-0.6, augustus_masked-scaffold04653-abinit-gene-0.6, augustus_masked-scaffold04683-abinit-gene-0.3, augustus_masked-scaffold05122-abinit-gene-0.2, augustus_masked-scaffold05232-abinit-gene-0.3, augustus_masked-scaffold05253-abinit-gene-0.0, augustus_masked-scaffold05360-abinit-gene-0.3, augustus_masked-scaffold05400-abinit-gene-0.2, augustus_masked-scaffold05470-abinit-gene-0.3, augustus_masked-scaffold05485-abinit-gene-0.0, augustus_masked-scaffold05606-abinit-gene-0.6, augustus_masked-scaffold05711-abinit-gene-0.5, augustus_masked-scaffold05750-abinit-gene-0.6, augustus_masked-scaffold06094-abinit-gene-0.5, augustus_masked-scaffold06387-abinit-gene-0.0, augustus_masked-scaffold06387-abinit-gene-0.8, augustus_masked-scaffold06487-abinit-gene-0.1,
augustus_masked-scaffold06732-abinit-gene-0.1, augustus_masked-scaffold06782-abinit-gene-0.2, augustus_masked-scaffold06918-abinit-gene-0.0, augustus_masked-scaffold07382-abinit-gene-0.5, augustus_masked-scaffold07614-abinit-gene-0.3, augustus_masked-scaffold07825-abinit-gene-0.1, augustus_masked-scaffold07875-abinit-gene-0.1, augustus_masked-scaffold08090-abinit-gene-0.3, augustus_masked-scaffold08858-abinit-gene-0.0, augustus_masked-scaffold08864-abinit-gene-0.3, augustus_masked-scaffold09135-abinit-gene-0.2, augustus_masked-scaffold09214-abinit-gene-0.1, augustus_masked-scaffold09298-abinit-gene-0.3, augustus_masked-scaffold10359-abinit-gene-0.2, augustus_masked-scaffold10719-abinit-gene-0.0, augustus_masked-scaffold10912-abinit-gene-0.0, augustus_masked-scaffold10957-abinit-gene-0.0, augustus_masked-scaffold11954-abinit-gene-0.3, augustus_masked-scaffold12085-abinit-gene-0.0, augustus_masked-scaffold12189-abinit-gene-0.0, augustus_masked-scaffold13480-abinit-gene-0.0, augustus_masked-scaffold13486-abinit-gene-0.1, augustus_masked-scaffold13917-abinit-gene-0.0, augustus_masked-scaffold13944-abinit-gene-0.0, augustus_masked-scaffold14361-abinit-gene-0.1,
augustus_masked-scaffold14505-abinit-gene-0.1, augustus_masked-scaffold14648-abinit-gene-0.0, augustus_masked-scaffold14712-abinit-gene-0.0, augustus_masked-scaffold14886-abinit-gene-0.1, augustus_masked-scaffold15264-abinit-gene-0.0, augustus_masked-scaffold15580-abinit-gene-0.0, augustus_masked-scaffold15596-abinit-gene-0.0, augustus_masked-scaffold15993-abinit-gene-0.0, augustus_masked-scaffold16062-abinit-gene-0.0, augustus_masked-scaffold17407-abinit-gene-0.0, augustus_masked-scaffold17878-abinit-gene-0.0, augustus_masked-scaffold19198-abinit-gene-0.0, augustus_masked-scaffold19752-abinit-gene-0.0, augustus_masked-scaffold20724-abinit-gene-0.1, augustus_masked-scaffold21998-abinit-gene-0.0, augustus_masked-scaffold22207-abinit-gene-0.2, augustus_masked-scaffold26996-abinit-gene-0.0, augustus_masked-scaffold27377-abinit-gene-0.0, augustus_masked-scaffold28677-abinit-gene-0.0, augustus_masked-scaffold30351-abinit-gene-0.0, augustus_masked-scaffold33466-abinit-gene-0.0, g10007, g10090, g10134, g10174,
g10197, g1020, g1026, g10280, g10407, g10413, g1046, g10465, g10473, g10484, g105, g10518, g10519, g10525, g10597, g10680, g10696, g10700, g10711, g10714, g10716, g10721, g10722, g10748, g10780,
g10794, g1080, g10810, g10888, g10891, g10910, g11046, g11074, g11087, g11131, g11173, g11231, g11267, g11308, g11319, g11367, g11536, g11550, g11643, g11645, g11735, g11882, g11885, g11897, g11928,
g11942, g11975, g12095, g12197, g12275, g12335, g12376, g12404, g12471, g12472, g12515, g1258, g12656, g12657, g12753, g12780, g12785, g12787, g12847, g12893, g12936, g12957, g12967, g13025, g13073,
g13161, g13312, g13323, g13329, g13374, g13378, g13426, g13460, g13518, g13606, g13658, g13700, g13748, g13847, g1389, g13892, g1392, g13971, g1400, g14005, g1401, g14207, g14264, g14346, g14351,
g14360, g144, g14413, g14436, g14441, g14442, g14474, g14479, g14491, g145, g14523, g14571, g14600, g14609, g14610, g14636, g14639, g14684, g14757, g14775, g14827, g14848, g1489, g14943, g14976,
g14985, g14989, g15033, g15112, g15140, g15288, g15325, g15393, g15479, g15561, g15641, g15668, g15776, g15800, g15824, g15861, g15917, g15926, g15992, g1604, g16098, g16231, g16271, g16330, g16428,
g16513, g16525, g16563, g16578, g16754, g1690, g16924, g16940, g16942, g16985, g17029, g17065, g17069, g17086, g17121, g17131, g17145, g17210, g17212, g17222, g17247, g17258, g17279, g17357, g17364,
g17385, g17551, g17604, g17610, g17616, g17633, g17635, g17696, g17713, g17751, g17752, g1778, g17781, g17864, g17900, g17924, g17931, g17936, g1809, g18160, g18369, g18470, g18473, g18479, g18483,
g18487, g18495, g1850, g18524, g18566, g18631, g18637, g18651, g18707, g18724, g18780, g18856, g18874, g18895, g18934, g18995, g19021, g19023, g19063, g19092, g19099, g1911, g19110, g19149, g19152,
g19233, g1924, g1926, g19265, g19404, g1946, g19471, g19559, g19605, g19614, g19633, g19646, g19665, g19746, g19785, g19815, g19817, g20004, g20025, g2007, g20155, g20334, g20375, g20396, g20397,
g20399, g20502, g20517, g20522, g20562, g20565, g20573, g20632, g20633, g20680, g20712, g20788, g20816, g2082, g20850, g20869, g20872, g20913, g2099, g21008, g21019, g21041, g21137, g21139, g21199,
g21213, g21233, g21305, g21306, g21389, g21442, g21485, g21492, g21505, g21513, g21606, g21722, g2174, g21766, g2178, g21859, g22081, g22136, g22210, g22264, g22324, g2237, g22373, g22424, g22449,
g22593, g22599, g22640, g22642, g22660, g22681, g22685, g22696, g22762, g22766, g22768, g2283, g22837, g22844, g22916, g22952, g23149, g23224, g23236, g23284, g23313, g23374, g23405, g23546, g23559,
g23608, g23632, g23684, g23843, g23947, g23962, g2400, g24124, g24250, g24269, g2430, g24394, g24471, g24574, g24654, g24727, g24745, g24771, g24832, g24834, g24836, g24870, g24921, g24978, g25020,
g25022, g25024, g25092, g25110, g25113, g25129, g25137, g25138, g25190, g25283, g25388, g25404, g25413, g25431, g25447, g25493, g25501, g25525, g25542, g25552, g25640, g25762, g25776, g25780, g25873,
g25880, g25916, g26029, g26090, g26172, g26212, g26262, g26271, g26416, g26428, g26454, g2648, g26485, g26520, g2654, g26540, g26570, g266, g26623, g26641, g26649, g26651, g26668, g26713, g2683,
g26915, g26956, g26983, g26997, g27095, g27115, g27116, g2715, g27185, g27203, g27235, g27245, g27276, g27294, g27298, g27305, g2739, g27399, g27442, g2759, g27597, g27641, g27749, g27791, g27918,
g27992, g27997, g28042, g28056, g28119, g28143, g28217, g28272, g2829, g28314, g28369, g28373, g28439, g28451, g28536, g28629, g28676, g28678, g28697, g28706, g28721, g28738, g28806, g28862, g28917,
g28959, g28986, g29023, g29239, g29240, g2930, g2939, g29558, g29648, g29668, g29682, g29717, g29724, g29967, g29968, g29969, g30037, g30092, g3011, g30128, g30288, g30428, g30445, g30457, g30461,
g30548, g30580, g30581, g30587, g30654, g30743, g30758, g30762, g30764, g30765, g30840, g3086, g30875, g30922, g30952, g30961, g30964, g30990, g31007, g31022, g3104, g31064, g31078, g31159, g31188,
g31234, g3124, g31314, g31350, g31412, g31460, g31610, g31671, g31712, g31781, g3180, g31803, g3183, g3184, g31888, g31911, g31926, g31927, g31939, g32034, g32127, g3213, g32185, g32205, g3224,
g32249, g32258, g32316, g3232, g32323, g32363, g32382, g32397, g32398, g32413, g32415, g32430, g32459, g3250, g32534, g32550, g32580, g32581, g32583, g32589, g32662, g32665, g32690, g32694, g32798,
g32849, g32890, g33010, g33051, g3306, g33112, g33134, g33191, g33211, g33241, g33290, g33377, g3351, g33528, g33563, g33662, g33663, g33754, g33816, g33821, g33843, g33866, g33881, g3390, g33946,
g33951, g34000, g34108, g34109, g34150, g34158, g34205, g34231, g34427, g3444, g34486, g34499, g34509, g34578, g34582, g34614, g34628, g34642, g34793, g34820, g34863, g34933, g34972, g3501, g35127,
g35145, g35163, g35183, g3528, g35297, g35300, g35314, g35332, g35346, g35488, g35499, g35570, g3559, g35618, g35636, g35750, g3580, g35839, g35878, g36044, g3607, g3608, g36188, g36248, g36279,
g36280, g36301, g36302, g36331, g36353, g36478, g3649, g36551, g3656, g36561, g3658, g36582, g36598, g36628, g36643, g36677, g3674, g36784, g36785, g36795, g36874, g36876, g36884, g3692, g3705,
g37058, g3713, g37184, g37190, g37203, g37215, g37256, g37283, g37474, g3750, g37528, g37605, g37606, g37659, g37690, g37757, g37776, g37786, g37830, g37897, g37906, g38083, g38172, g38266, g38284,
g38332, g38339, g38361, g38369, g3848, g38496, g3851, g38573, g38583, g38619, g38662, g3870, g38715, g38782, g38837, g38890, g38891, g38902, g38937, g38941, g38946, g38978, g39013, g39046, g3905,
g39077, g3918, g39229, g39230, g39344, g39469, g3961, g39671, g39688, g397, g39703, g3975, g39890, g39965, g40045, g40049, g40050, g40065, g40071, g4010, g40100, g40189, g40208, g40225, g40259,
g40264, g40273, g40308, g40384, g404, g40481, g40498, g40543, g40554, g40684, g40725, g40780, g40815, g40845, g40908, g40954, g40965, g41016, g41213, g41233, g41239, g41249, g41251, g41352, g41366,
g41386, g41441, g41465, g41468, g4147, g41475, g41525, g41529, g41542, g41605, g41670, g41877, g41918, g41940, g4198, g42018, g42156, g42158, g42165, g42188, g42193, g42299, g4245, g42497, g42534,
g42536, g42581, g42603, g42612, g42638, g42670, g42673, g42762, g42772, g42805, g4282, g42898, g42914, g42939, g42952, g43080, g43148, g43163, g43169, g43172, g43173, g43298, g43308, g43311, g43417,
g43432, g43509, g43514, g43587, g43647, g43649, g43670, g43680, g43715, g43933, g43993, g44095, g44109, g44127, g44175, g44362, g44375, g44410, g4442, g44529, g44585, g44592, g44629, g44672, g44739,
g44763, g44794, g44948, g44962, g45091, g45108, g45127, g45141, g45206, g45262, g45312, g45455, g45608, g4565, g45688, g45738, g4584, g45988, g46024, g46093, g46098, g46204, g46220, g46229, g46305,
g46380, g46396, g46431, g46523, g46578, g46612, g46668, g46681, g46716, g46730, g46742, g46764, g4679, g46826, g46912, g46933, g47004, g47005, g47036, g47079, g47142, g47168, g47186, g47191, g47235,
g47302, g4737, g47376, g47458, g47473, g4769, g47707, g47731, g47787, g47813, g47869, g47938, g47963, g47991, g48028, g48036, g48049, g48085, g4809, g48136, g48138, g48176, g4830, g48334, g48340,
g4840, g4847, g48483, g485, g48505, g48552, g48584, g488, g48827, g48867, g49022, g49042, g49077, g49241, g49249, g49274, g49283, g49305, g49342, g49430, g49450, g49451, g49477, g49508, g49548,
g49624, g49659, g49767, g4977, g49878, g49906, g49962, g5003, g50107, g50129, g50152, g50240, g50249, g50260, g50271, g50275, g50289, g50290, g50332, g50348, g50354, g50365, g50400, g50409, g50439,
g50473, g50480, g5050, g5052, g50546, g50556, g50606, g50624, g50630, g50670, g50679, g50681, g50685, g50795, g50959, g50960, g51047, g51119, g51150, g51215, g51236, g51277, g51386, g51401, g51402,
g51422, g51495, g5151, g51519, g51693, g51713, g51739, g5184, g51844, g51896, g5193, g51963, g51964, g52013, g52019, g52107, g52183, g52205, g52226, g52237, g52239, g52244, g52309, g52329, g52546,
g52617, g52633, g52643, g52740, g5275, g52768, g52852, g5288, g52907, g53044, g53118, g53282, g53451, g53503, g53622, g53698, g5371, g53732, g53771, g53833, g53921, g54114, g5415, g54151, g5416,
g5422, g54235, g54273, g54302, g54345, g54416, g54461, g54564, g54645, g54690, g54737, g54811, g54903, g54918, g54969, g55059, g55096, g55133, g55170, g55181, g55222, g55236, g55241, g55264, g55307,
g55421, g55456, g55468, g55671, g55687, g55817, g55818, g55889, g55979, g56008, g56031, g56048, g56085, g56097, g56128, g56155, g56229, g563, g56322, g5639, g56446, g56474, g56504, g56529, g5653,
g56686, g56690, g56773, g56830, g57088, g57127, g57273, g57300, g57335, g57336, g57349, g57362, g57366, g57570, g57594, g57619, g57630, g5765, g57655, g57681, g57768, g57778, g57788, g57813, g57864,
g57865, g57982, g57996, g58041, g58048, g5819, g58265, g58266, g58270, g58477, g58478, g5853, g58538, g58717, g5881, g589, g58911, g58912, g58976, g58993, g59012, g59037, g59051, g59060, g59076,
g59077, g59193, g5932, g5936, g59363, g59379, g59397, g59441, g59469, g59532, g59559, g59586, g59634, g59649, g59653, g59690, g59705, g59727, g59925, g59988, g600, g60025, g60055, g60065, g60069,
g6008, g60092, g60160, g60192, g60203, g603, g60308, g60388, g60533, g60537, g60542, g60710, g60727, g60792, g60807, g60833, g6085, g60921, g60974, g60990, g60999, g61054, g61188, g61221, g61329,
g61373, g61458, g61562, g61570, g61650, g6168, g61681, g61695, g61782, g61973, g6200, g6203, g62065, g6211, g62124, g62150, g62152, g6218, g62237, g62240, g62304, g6231, g62364, g62369, g62376,
g6238, g62507, g62536, g62632, g62688, g62726, g62733, g62764, g6285, g62889, g62930, g63027, g63177, g63178, g63278, g63349, g63358, g63361, g63523, g63555, g6364, g63651, g63654, g63737, g63848,
g6386, g63956, g6409, g6420, g64203, g64239, g64262, g64319, g64320, g64387, g64424, g64444, g64527, g64533, g6466, g64814, g64836, g6484, g6485, g64908, g64941, g64988, g65018, g65120, g65199,
g6522, g65225, g65239, g65299, g65325, g65371, g65429, g65455, g65495, g65559, g65580, g65590, g65600, g65604, g65620, g65628, g65647, g65681, g65731, g65801, g65846, g65851, g65897, g65960, g66029,
g66030, g66042, g66207, g6629, g66368, g6639, g6643, g66465, g66475, g66520, g66525, g66656, g66806, g66829, g66891, g66941, g67010, g67074, g67137, g6725, g67324, g67344, g67345, g67356, g67456,
g67477, g67504, g67529, g67570, g67579, g67700, g67820, g67835, g67933, g68010, g68042, g68055, g68081, g68252, g68260, g68375, g68438, g6845, g68531, g6859, g686, g68656, g68887, g68912, g6919,
g69249, g6926, g69414, g69515, g69590, g69596, g69605, g69639, g69668, g69855, g70000, g70022, g7004, g70071, g70233, g703, g70348, g70379, g70480, g70505, g7064, g70686, g70760, g70842, g71271,
g71308, g71335, g71369, g71373, g71524, g71591, g71712, g71729, g71762, g7179, g71833, g7184, g71887, g71955, g72130, g72143, g7230, g7231, g7259, g72618, g72953, g72996, g73101, g7311, g73399

Regulon: augustus_masked-scaffold05722-abinit-gene-0.0 targets
